Other glycan degradation - Flavivirga abyssicola
KEGG pathway fay00511
Organism: Flavivirga abyssicola (Prokaryotes > Bacteria > Bacteroidota > Flavivirga)
Derived from the reference map by orthology, which does not show that the pathway is active here.
Class: Metabolism > Glycan biosynthesis and metabolism

Genes:
  Q4Q34_00230: glycoside hydrolase family 2 TIM barrel-domain containing protein [K01190; EC 3.2.1.23]
  Q4Q34_00265: glycoside hydrolase family 2 TIM barrel-domain containing protein [K01190; EC 3.2.1.23]
  Q4Q34_01650: glycoside hydrolase family 2 TIM barrel-domain containing protein [K01190; EC 3.2.1.23]
  galB (Q4Q34_01735): beta-galactosidase GalB [K01190; EC 3.2.1.23]
  galB (Q4Q34_01875): beta-galactosidase GalB [K01190; EC 3.2.1.23]
  Q4Q34_03850: glycoside hydrolase family 2 TIM barrel-domain containing protein [K01190; EC 3.2.1.23]
  Q4Q34_12080: glycoside hydrolase family 2 TIM barrel-domain containing protein [K01190; EC 3.2.1.23]
  Q4Q34_12240: glycoside hydrolase family 2 TIM barrel-domain containing protein [K01190; EC 3.2.1.23]
  Q4Q34_12260: glycoside hydrolase family 2 TIM barrel-domain containing protein [K01190; EC 3.2.1.23]
  Q4Q34_04565: glycoside hydrolase family 2 protein [K01192; EC 3.2.1.25]
  Q4Q34_01895: alpha-L-fucosidase [K01206; EC 3.2.1.51]
  Q4Q34_01920: alpha-L-fucosidase [K01206; EC 3.2.1.51]
  Q4Q34_10575: alpha-L-fucosidase [K01206; EC 3.2.1.51]
  Q4Q34_10585: alpha-L-fucosidase [K01206; EC 3.2.1.51]
  Q4Q34_12075: alpha-L-fucosidase [K01206; EC 3.2.1.51]
  Q4Q34_12175: alpha-L-fucosidase [K01206; EC 3.2.1.51]
  Q4Q34_12205: alpha-L-fucosidase [K01206; EC 3.2.1.51]
  Q4Q34_07315: glycoside hydrolase family 30 protein [K01201; EC 3.2.1.45]
